Pathway: Phosphonate and phosphinate metabolism - Brucella suis 1330
KEGG pathway bsi00440
Organism: Brucella suis 1330 (Prokaryotes > Bacteria > Alphaproteobacteria > Brucella)
Projected from a reference pathway through KEGG orthologs, so not all of it need apply to this organism.
Class: Metabolism > Metabolism of other amino acids

Natural products containing carbon-phosphorous bonds, so-called C-P compounds, are derivatives of phosphonate and phosphinate with substitution of alkyl group for hydrogen of phosphorus-hydrogen bonds. C-P compounds have been found in many organisms, but only protists and bacteria, mostly Actinobacteria, have biosynthetic capacity. A common reaction in the biosynthetic pathway is C-P bond forming reaction from phosphoenolpyruvate (PEP) to phosphonopyruvate (PnPy) catalyzed by PEP phosphomutase. 2-Aminoethylphosphonate (AEP) is the most abundant C-P compound in the natural world. AEP derivatives include phosphonoprotein, phosphonoglycan, and phosphonolipid. Other known C-P compounds are bioactive substances used in medicine (antibiotics) and agriculture (herbicide) such as fosfomycin, FR-33289, rhizocticin, and bialaphos.

Reactions
* alpha-D-Ribose 1-methylphosphonate 5-triphosphate => alpha-D-Ribose 1-methylphosphonate 5-phosphate. alpha-D-Ribose 1-methylphosphonate 5-triphosphate + H2O <=> alpha-D-Ribose 1-methylphosphonate 5-phosphate + Diphosphate (R10186, EC 3.6.1.63). Catalysed by alpha-D-ribose 1-methylphosphonate 5-triphosphate diphosphatase: phnM (BS1330_I0856).
* alpha-D-Ribose 1,2-cyclic phosphate 5-phosphate => D-Ribose 1,5-bisphosphate. alpha-D-Ribose 1,2-cyclic phosphate 5-phosphate + H2O <=> D-Ribose 1,5-bisphosphate (R10205, EC 3.1.4.55). Catalysed by phosphoribosyl 1,2-cyclic phosphate phosphodiesterase: BS1330_I0993.

Compounds on the reference map, across all species
Pyruvate; Acetate; Glycine; Formate; Phosphoenolpyruvate; Acetaldehyde; D-Ribose 5-phosphate; D-Ribose 1,5-bisphosphate; Methane; 3-Phosphonopyruvate; Phosphonoacetaldehyde; 2-Aminoethylphosphonate; L-Phosphinothricin; 2-Amino-3-phosphonopropanoate; CMP-2-aminoethylphosphonate; CMP-N-trimethyl-2-aminoethylphosphonate; Diacylglyceryl-2-aminoethylphosphonate; Diacylglyceryl-N-trimethyl-2-aminoethylphosphonate; Lipophosphonoglycan; (2-Amino-1-hydroxyethyl)phosphonate; N-Monomethyl-2-aminoethylphosphonate; N-Dimethyl-2-aminoethylphosphonate; Ceramide 2-aminoethylphosphonate; Phosphonoacetate; Ciliatocholate; 1-Carboxyvinyl carboxyphosphonate; 3-(Hydrohydroxyphosphoryl)pyruvate; 2-Hydroxyethylphosphonate; Hydroxymethylphosphonate; Phosphonoformate; Bialaphos; N-Trimethyl-2-aminoethylphosphonate; Rhizocticin B; 2-Oxo-4-phosphonobutanoate; FR 900098; Formylphosphonate; Rhizocticin A; Phosphonoformyl-CMP; 2-Phosphinomethylmalate; Deamino-alpha-keto-demethylphosphinothricin; N-Acetyldemethylphosphinothricin; N-Acetyldemethylphosphinothricin tripeptide; N-Acetylbialaphos; N-Acetylphosphinothricin; Rhizocticin C; Rhizocticin D; Demethylphosphinothricin; Methylphosphonate; alpha-D-Ribose 1-methylphosphonate 5-triphosphate; alpha-D-Ribose 1-methylphosphonate 5-phosphate; alpha-D-Ribose 1,2-cyclic phosphate 5-phosphate; D-Ribose 2,5-bisphosphate; 3-Phosphinomethylmalate; 2-Acetamidoethylphosphonate; N-Ethylacetamide; (R)-2-(Phosphonomethyl)malate; (1R)-(2-Amino-1-hydroxyethyl)phosphonate

Related pathways
* Glycolysis / Gluconeogenesis; Pentose phosphate pathway; Glycine, serine and threonine metabolism
